Pathway: Spliceosome - Panthera leo (lion) (part 1 of 2)
KEGG pathway plez03040
Organism: Panthera leo (lion) (Eukaryotes > Animals > Mammals > Carnivora)
Genes are placed on KEGG's reference pathway by orthology. The organism may not use every step.
Class: Genetic Information Processing > Transcription

After transcription, eukaryotic mRNA precursors contain protein-coding exons and noncoding introns. In the following splicing, introns are excised and exons are joined by a macromolecular complex, the spliceosome. The standard spliceosome is made up of five small nuclear ribonucleoproteins (snRNPs), U1, U2, U4, U5, and U6 snRNPs, and several spliceosome-associated proteins (SAPs). Spliceosomes are not a simple stable complex, but a dynamic family of particles that assemble on the mRNA precursor and help fold it into a conformation that allows transesterification to proceed. Various spliceosome forms (e.g. A-, B- and C-complexes) have been identified.

## Genes
- NCBP2 (122198879): nuclear cap-binding protein subunit 2 isoform X1 [K12883]
- 122198945: U4 spliceosomal RNA [K14278]
- 122198947: U6 spliceosomal RNA [K14280]
- 122198948: U6 spliceosomal RNA [K14280]
- 122198949: U6 spliceosomal RNA [K14280]
- 122198950: U6 spliceosomal RNA [K14280]
- 122198951: U6 spliceosomal RNA [K14280]
- 122198952: U6 spliceosomal RNA [K14280]
- 122198953: U6 spliceosomal RNA [K14280]
- 122198954: U6 spliceosomal RNA [K14280]
- 122198955: U6 spliceosomal RNA [K14280]
- 122198956: U6 spliceosomal RNA [K14280]
- 122198957: U6 spliceosomal RNA [K14280]
- 122198960: U6 spliceosomal RNA [K14280]
- 122198961: U6 spliceosomal RNA [K14280]
- 122198962: U6 spliceosomal RNA [K14280]
- 122198963: U6 spliceosomal RNA [K14280]
- 122198964: U6 spliceosomal RNA [K14280]
- 122198965: U6 spliceosomal RNA [K14280]
- 122198966: U6 spliceosomal RNA [K14280]
- 122198967: U6 spliceosomal RNA [K14280]
- 122198968: U6 spliceosomal RNA [K14280]
- 122198969: U6 spliceosomal RNA [K14280]
- 122198970: U6 spliceosomal RNA [K14280]
- 122198971: U6 spliceosomal RNA [K14280]
- 122198972: U6 spliceosomal RNA [K14280]
- 122198973: U6 spliceosomal RNA [K14280]
- 122198974: U6 spliceosomal RNA [K14280]
- 122198976: U6 spliceosomal RNA [K14280]
- 122198977: U6 spliceosomal RNA [K14280]
- 122198978: U6 spliceosomal RNA [K14280]
- 122198979: U6 spliceosomal RNA [K14280]
- 122198980: U6 spliceosomal RNA [K14280]
- 122198981: U6 spliceosomal RNA [K14280]
- 122198982: U6 spliceosomal RNA [K14280]
- 122198983: U6 spliceosomal RNA [K14280]
- 122198984: U6 spliceosomal RNA [K14280]
- 122198985: U6 spliceosomal RNA [K14280]
- 122198986: U6 spliceosomal RNA [K14280]
- 122198988: U6 spliceosomal RNA [K14280]
- 122198989: U6 spliceosomal RNA [K14280]
- 122198990: U6 spliceosomal RNA [K14280]
- 122198992: U6 spliceosomal RNA [K14280]
- 122198993: U6 spliceosomal RNA [K14280]
- 122198994: U6 spliceosomal RNA [K14280]
- 122198995: U6 spliceosomal RNA [K14280]
- 122198997: U6 spliceosomal RNA [K14280]
- 122198999: U6 spliceosomal RNA [K14280]
- 122199000: U6 spliceosomal RNA [K14280]
- 122199001: U6 spliceosomal RNA [K14280]
- 122199003: U6 spliceosomal RNA [K14280]
- 122199004: U6 spliceosomal RNA [K14280]
- 122199005: U6 spliceosomal RNA [K14280]
- 122199008: U6 spliceosomal RNA [K14280]
- 122199009: U6 spliceosomal RNA [K14280]
- 122199010: U6 spliceosomal RNA [K14280]
- 122199014: U6 spliceosomal RNA [K14280]
- 122199015: U6 spliceosomal RNA [K14280]
- 122199017: U6 spliceosomal RNA [K14280]
- 122199022: U6 spliceosomal RNA [K14280]
- 122199023: U6 spliceosomal RNA [K14280]
- 122199068: U1 spliceosomal RNA [K14276]
- 122199069: U1 spliceosomal RNA [K14276]
- 122199071: U1 spliceosomal RNA [K14276]
- 122199074: U2 spliceosomal RNA [K14277]
- 122199086: U2 spliceosomal RNA [K14277]
- 122199096: U4 spliceosomal RNA [K14278]
- CWC15 (122199830): spliceosome-associated protein CWC15 homolog [K12863]
- SF3B2 (122199884): splicing factor 3B subunit 2 isoform X1 [K12829]
- HSPA8 (122199928): heat shock cognate 71 kDa protein [K03283]
- PRPF19 (122200011): pre-mRNA-processing factor 19 [K10599; EC 2.3.2.27]
- 122200073: U6 snRNA-associated Sm-like protein LSm5 [K12624]
- SART1 (122200218): U4/U6.U5 tri-snRNP-associated protein 1 isoform X1 [K11984]
- 122200240: spliceosome-associated protein CWC15 homolog [K12863]
- 122200319: small nuclear ribonucleoprotein G-like [K11099]
- 122201178: LOW QUALITY PROTEIN: heat shock cognate 71 kDa protein-like [K03283]
- 122201470: U6 spliceosomal RNA [K14280]
- 122201471: U6 spliceosomal RNA [K14280]
- 122201472: U6 spliceosomal RNA [K14280]
- 122201473: U6 spliceosomal RNA [K14280]
- 122201474: U6 spliceosomal RNA [K14280]
- 122201475: U6 spliceosomal RNA [K14280]
- 122201476: U6 spliceosomal RNA [K14280]
- 122201477: U6 spliceosomal RNA [K14280]
- 122201478: U6 spliceosomal RNA [K14280]
- 122201481: U6 spliceosomal RNA [K14280]
- 122201482: U6 spliceosomal RNA [K14280]
- 122201483: U6 spliceosomal RNA [K14280]
- 122201484: U6 spliceosomal RNA [K14280]
- 122201485: U6 spliceosomal RNA [K14280]
- 122201486: U6 spliceosomal RNA [K14280]
- 122201487: U6 spliceosomal RNA [K14280]
- 122201490: U6 spliceosomal RNA [K14280]
- 122201492: U6 spliceosomal RNA [K14280]
- 122201493: U6 spliceosomal RNA [K14280]
- 122201494: U6 spliceosomal RNA [K14280]
- 122201495: U6 spliceosomal RNA [K14280]
- 122201497: U6 spliceosomal RNA [K14280]
- 122201498: U6 spliceosomal RNA [K14280]
- 122201500: U6 spliceosomal RNA [K14280]
- 122201501: U6 spliceosomal RNA [K14280]
- 122201503: U6 spliceosomal RNA [K14280]
- 122201504: U6 spliceosomal RNA [K14280]
- 122201505: U6 spliceosomal RNA [K14280]
- 122201506: U6 spliceosomal RNA [K14280]
- 122201508: U6 spliceosomal RNA [K14280]
- 122201510: U6 spliceosomal RNA [K14280]
- 122201512: U6 spliceosomal RNA [K14280]
- 122201514: U6 spliceosomal RNA [K14280]
- 122201515: U6 spliceosomal RNA [K14280]
- 122201560: U1 spliceosomal RNA [K14276]
- 122201562: U1 spliceosomal RNA [K14276]
- 122201563: U1 spliceosomal RNA [K14276]
- 122201564: U1 spliceosomal RNA [K14276]
- 122201565: U2 spliceosomal RNA [K14277]
- 122201566: U2 spliceosomal RNA [K14277]
- 122201578: U2 spliceosomal RNA [K14277]
- 122201586: U6 spliceosomal RNA [K14280]
- 122201587: U6 spliceosomal RNA [K14280]
- 122201588: U6 spliceosomal RNA [K14280]
- 122201589: U6 spliceosomal RNA [K14280]
- 122201590: U6 spliceosomal RNA [K14280]
- 122201591: U6 spliceosomal RNA [K14280]
- 122201592: U6 spliceosomal RNA [K14280]
- 122201593: U6 spliceosomal RNA [K14280]
- 122201594: U6 spliceosomal RNA [K14280]
- 122201596: U6 spliceosomal RNA [K14280]
- 122201597: U6 spliceosomal RNA [K14280]
- 122201598: U6 spliceosomal RNA [K14280]
- SMNDC1 (122201932): survival of motor neuron-related-splicing factor 30 isoform X1 [K12839]
- 122202341: U4 spliceosomal RNA [K14278]
- 122202350: U4 spliceosomal RNA [K14278]
- 122202363: U4 spliceosomal RNA [K14278]
- 122202373: U6 spliceosomal RNA [K14280]
- 122202379: U6 spliceosomal RNA [K14280]
- 122202380: U6 spliceosomal RNA [K14280]
- 122202381: U6 spliceosomal RNA [K14280]
- 122202383: U6 spliceosomal RNA [K14280]
- 122202388: U6 spliceosomal RNA [K14280]
- 122202395: U6 spliceosomal RNA [K14280]
- 122202401: U6 spliceosomal RNA [K14280]
- 122202407: U6 spliceosomal RNA [K14280]
- 122202414: U6 spliceosomal RNA [K14280]
- 122202418: U6 spliceosomal RNA [K14280]
- 122202424: U6 spliceosomal RNA [K14280]
- 122202429: U6 spliceosomal RNA [K14280]
- 122202432: U6 spliceosomal RNA [K14280]
- 122202436: U6 spliceosomal RNA [K14280]
- 122202442: U6 spliceosomal RNA [K14280]
- 122202448: U6 spliceosomal RNA [K14280]
- 122202451: U6 spliceosomal RNA [K14280]
- 122202454: U6 spliceosomal RNA [K14280]
- 122202457: U6 spliceosomal RNA [K14280]
- 122202459: U6 spliceosomal RNA [K14280]
- 122202463: U6 spliceosomal RNA [K14280]
- 122202469: U6 spliceosomal RNA [K14280]
- 122202476: U6 spliceosomal RNA [K14280]
- 122202483: U6 spliceosomal RNA [K14280]
- 122202487: U6 spliceosomal RNA [K14280]
- 122202494: U6 spliceosomal RNA [K14280]
- 122202499: U6 spliceosomal RNA [K14280]
- 122202503: U6 spliceosomal RNA [K14280]
- 122202505: U6 spliceosomal RNA [K14280]
- 122202512: U6 spliceosomal RNA [K14280]
- 122202515: U6 spliceosomal RNA [K14280]
- 122202519: U6 spliceosomal RNA [K14280]
- 122202522: U6 spliceosomal RNA [K14280]
- 122202525: U6 spliceosomal RNA [K14280]
- 122202527: U6 spliceosomal RNA [K14280]
- 122202531: U6 spliceosomal RNA [K14280]
- 122202541: U6 spliceosomal RNA [K14280]
- 122202547: U6 spliceosomal RNA [K14280]
- 122202557: U6 spliceosomal RNA [K14280]
- 122202563: U6 spliceosomal RNA [K14280]
- 122202568: U6 spliceosomal RNA [K14280]
- 122202574: U6 spliceosomal RNA [K14280]
- 122202581: U6 spliceosomal RNA [K14280]
- 122202585: U6 spliceosomal RNA [K14280]
- 122202592: U6 spliceosomal RNA [K14280]
- 122202596: U6 spliceosomal RNA [K14280]
- 122202601: U6 spliceosomal RNA [K14280]
- 122202605: U6 spliceosomal RNA [K14280]
- 122202610: U6 spliceosomal RNA [K14280]
- 122202617: U6 spliceosomal RNA [K14280]
- 122202624: U6 spliceosomal RNA [K14280]
- 122202625: U6 spliceosomal RNA [K14280]
- 122202629: U6 spliceosomal RNA [K14280]
- 122202637: U6 spliceosomal RNA [K14280]
- 122202644: U6 spliceosomal RNA [K14280]
- 122202651: U6 spliceosomal RNA [K14280]
- 122202659: U6 spliceosomal RNA [K14280]
- 122202661: U6 spliceosomal RNA [K14280]
- 122202670: U6 spliceosomal RNA [K14280]
- 122202674: U6 spliceosomal RNA [K14280]
- 122202679: U6 spliceosomal RNA [K14280]
- 122202686: U6 spliceosomal RNA [K14280]
- 122202689: U6 spliceosomal RNA [K14280]
- 122202692: U6 spliceosomal RNA [K14280]
- 122202694: U6 spliceosomal RNA [K14280]
- 122202701: U6 spliceosomal RNA [K14280]
- 122202706: U6 spliceosomal RNA [K14280]
- 122202709: U6 spliceosomal RNA [K14280]
- 122202711: U6 spliceosomal RNA [K14280]
- 122202714: U6 spliceosomal RNA [K14280]
- 122202716: U6 spliceosomal RNA [K14280]
- 122202720: U6 spliceosomal RNA [K14280]
- 122202726: U6 spliceosomal RNA [K14280]
- 122202730: U6 spliceosomal RNA [K14280]
- 122202734: U6 spliceosomal RNA [K14280]
- 122202739: U6 spliceosomal RNA [K14280]
- 122202753: U6 spliceosomal RNA [K14280]
- 122202758: U6 spliceosomal RNA [K14280]
- 122202761: U6 spliceosomal RNA [K14280]
- 122202768: U6 spliceosomal RNA [K14280]
- 122202773: U6 spliceosomal RNA [K14280]
- 122202778: U6 spliceosomal RNA [K14280]
- 122202785: U6 spliceosomal RNA [K14280]
- 122202789: U6 spliceosomal RNA [K14280]
- 122202793: U6 spliceosomal RNA [K14280]
- 122202799: U6 spliceosomal RNA [K14280]
- 122202802: U6 spliceosomal RNA [K14280]
- 122202805: U6 spliceosomal RNA [K14280]
- 122202811: U6 spliceosomal RNA [K14280]
- 122202815: U6 spliceosomal RNA [K14280]
- 122202819: U6 spliceosomal RNA [K14280]
- 122202823: U6 spliceosomal RNA [K14280]
- 122202849: U5 spliceosomal RNA [K14279]
- 122202850: U6 spliceosomal RNA [K14280]
- 122202851: U6 spliceosomal RNA [K14280]
- 122202852: U6 spliceosomal RNA [K14280]
- 122202853: U6 spliceosomal RNA [K14280]
- 122202854: U6 spliceosomal RNA [K14280]
- 122202855: U6 spliceosomal RNA [K14280]
- 122202856: U6 spliceosomal RNA [K14280]
- 122202857: U6 spliceosomal RNA [K14280]
- 122202859: U6 spliceosomal RNA [K14280]
- 122202861: U6 spliceosomal RNA [K14280]
- 122202862: U6 spliceosomal RNA [K14280]
- 122202863: U6 spliceosomal RNA [K14280]
- 122202864: U6 spliceosomal RNA [K14280]
- 122202865: U6 spliceosomal RNA [K14280]
- 122202866: U6 spliceosomal RNA [K14280]
- 122202867: U6 spliceosomal RNA [K14280]
- 122202868: U6 spliceosomal RNA [K14280]
- 122202870: U6 spliceosomal RNA [K14280]
- 122202871: U6 spliceosomal RNA [K14280]
- 122202874: U6 spliceosomal RNA [K14280]
- 122202876: U6 spliceosomal RNA [K14280]
- 122202877: U6 spliceosomal RNA [K14280]
- 122202878: U6 spliceosomal RNA [K14280]
- 122202879: U6 spliceosomal RNA [K14280]
- 122202880: U6 spliceosomal RNA [K14280]
- 122202882: U6 spliceosomal RNA [K14280]
- 122202883: U6 spliceosomal RNA [K14280]
- 122202884: U6 spliceosomal RNA [K14280]
- 122202886: U6 spliceosomal RNA [K14280]
- 122202887: U6 spliceosomal RNA [K14280]
- 122202888: U6 spliceosomal RNA [K14280]
- 122202889: U6 spliceosomal RNA [K14280]
- 122202890: U6 spliceosomal RNA [K14280]
- 122202891: U6 spliceosomal RNA [K14280]
- 122202893: U6 spliceosomal RNA [K14280]
- 122202894: U6 spliceosomal RNA [K14280]
- 122202895: U6 spliceosomal RNA [K14280]
- 122202896: U6 spliceosomal RNA [K14280]
- 122202933: U1 spliceosomal RNA [K14276]
- 122202942: U2 spliceosomal RNA [K14277]
- 122203046: U1 spliceosomal RNA [K14276]
- 122203050: U1 spliceosomal RNA [K14276]
- 122203053: U1 spliceosomal RNA [K14276]
- 122203057: U1 spliceosomal RNA [K14276]
- 122203065: U2 spliceosomal RNA [K14277]
- 122203068: U2 spliceosomal RNA [K14277]
- 122203075: U2 spliceosomal RNA [K14277]
- 122203159: U2 spliceosomal RNA [K14277]
- SF3A1 (122203229): splicing factor 3A subunit 1 [K12825]
- THOC1 (122203287): THO complex subunit 1 isoform X1 [K12878]
- SRSF9 (122203737): serine/arginine-rich splicing factor 9 [K21123]
- SNRPD1 (122203741): small nuclear ribonucleoprotein Sm D1 isoform X1 [K11087]
- TXNL4A (122203768): thioredoxin-like protein 4A isoform X1 [K12859]
- SNRPD3 (122203817): small nuclear ribonucleoprotein Sm D3 [K11088]
- LSM3 (122204258): U6 snRNA-associated Sm-like protein LSm3 isoform X1 [K12622]
- 122204283: U6 spliceosomal RNA [K14280]
- 122204284: U6 spliceosomal RNA [K14280]
- 122204285: U6 spliceosomal RNA [K14280]
- 122204288: U6 spliceosomal RNA [K14280]
- 122204289: U6 spliceosomal RNA [K14280]
- 122204290: U6 spliceosomal RNA [K14280]
- 122204292: U6 spliceosomal RNA [K14280]
- 122204293: U6 spliceosomal RNA [K14280]
- 122204294: U6 spliceosomal RNA [K14280]
- 122204319: U1 spliceosomal RNA [K14276]
- 122204321: U2 spliceosomal RNA [K14277]
- 122204330: U4 spliceosomal RNA [K14278]
- 122204331: U4 spliceosomal RNA [K14278]
- 122204334: U4 spliceosomal RNA [K14278]
- 122204335: U5 spliceosomal RNA [K14279]
- 122204336: U6 spliceosomal RNA [K14280]
- 122204337: U6 spliceosomal RNA [K14280]
- 122204338: U6 spliceosomal RNA [K14280]
- 122204339: U6 spliceosomal RNA [K14280]
- 122204340: U6 spliceosomal RNA [K14280]
- 122204341: U6 spliceosomal RNA [K14280]
- 122204342: U6 spliceosomal RNA [K14280]
- 122204343: U6 spliceosomal RNA [K14280]
- 122204344: U6 spliceosomal RNA [K14280]
- 122204345: U6 spliceosomal RNA [K14280]
- 122204346: U6 spliceosomal RNA [K14280]
- 122204347: U6 spliceosomal RNA [K14280]
- 122204349: U6 spliceosomal RNA [K14280]
- 122204350: U6 spliceosomal RNA [K14280]
- 122204351: U6 spliceosomal RNA [K14280]
- 122204354: U6 spliceosomal RNA [K14280]
- 122204355: U6 spliceosomal RNA [K14280]
- 122204357: U6 spliceosomal RNA [K14280]
- 122204437: U2 small nuclear ribonucleoprotein B'' [K11094]
- ISY1 (122204589): pre-mRNA-splicing factor ISY1 homolog [K12870]
- PRPF4 (122205080): U4/U6 small nuclear ribonucleoprotein Prp4 isoform X1 [K12662]
- HNRNPK (122205205): heterogeneous nuclear ribonucleoprotein K isoform X1 [K12886]
- NCBP1 (122205458): nuclear cap-binding protein subunit 1 isoform X1 [K12882]
- 122205692: U6 spliceosomal RNA [K14280]
- 122205693: U6 spliceosomal RNA [K14280]
- 122205694: U6 spliceosomal RNA [K14280]
- 122205695: U6 spliceosomal RNA [K14280]
- 122205696: U6 spliceosomal RNA [K14280]
- 122205697: U6 spliceosomal RNA [K14280]
- 122205698: U6 spliceosomal RNA [K14280]
- 122205699: U6 spliceosomal RNA [K14280]
- 122205700: U6 spliceosomal RNA [K14280]
- 122205701: U6 spliceosomal RNA [K14280]
- 122205702: U6 spliceosomal RNA [K14280]
- 122205704: U6 spliceosomal RNA [K14280]
- 122205705: U6 spliceosomal RNA [K14280]
- 122205706: U6 spliceosomal RNA [K14280]
- 122205708: U6 spliceosomal RNA [K14280]
- 122205709: U6 spliceosomal RNA [K14280]
- 122205710: U6 spliceosomal RNA [K14280]
- 122205711: U6 spliceosomal RNA [K14280]
- 122205712: U6 spliceosomal RNA [K14280]
- 122205715: U6 spliceosomal RNA [K14280]
- 122205716: U6 spliceosomal RNA [K14280]
- 122205719: U6 spliceosomal RNA [K14280]
- 122205721: U6 spliceosomal RNA [K14280]
- 122205746: U2 spliceosomal RNA [K14277]
- 122205753: U2 spliceosomal RNA [K14277]
- 122205758: U4 spliceosomal RNA [K14278]
- 122205759: U4 spliceosomal RNA [K14278]
- 122205760: U4 spliceosomal RNA [K14278]
- 122205761: U4 spliceosomal RNA [K14278]
- 122205765: U5 spliceosomal RNA [K14279]
- 122205767: U6 spliceosomal RNA [K14280]
- 122205768: U6 spliceosomal RNA [K14280]
- 122205769: U6 spliceosomal RNA [K14280]
- 122205770: U6 spliceosomal RNA [K14280]
- 122205771: U6 spliceosomal RNA [K14280]
- 122205772: U6 spliceosomal RNA [K14280]
- 122205773: U6 spliceosomal RNA [K14280]
- 122205774: U6 spliceosomal RNA [K14280]
- 122205775: U6 spliceosomal RNA [K14280]
- 122205776: U6 spliceosomal RNA [K14280]
- 122205777: U6 spliceosomal RNA [K14280]
- 122205778: U6 spliceosomal RNA [K14280]
- 122205779: U6 spliceosomal RNA [K14280]
- 122205781: U6 spliceosomal RNA [K14280]
- 122205782: U6 spliceosomal RNA [K14280]
- 122205783: U6 spliceosomal RNA [K14280]
- 122205784: U6 spliceosomal RNA [K14280]
- 122205785: U6 spliceosomal RNA [K14280]
- ALYREF (122205901): THO complex subunit 4 [K12881]
- PRPF8 (122206080): pre-mRNA-processing-splicing factor 8 [K12856]
- DHX8 (122206167): ATP-dependent RNA helicase DHX8 [K12818; EC 5.6.2.6]
- EFTUD2 (122206224): 116 kDa U5 small nuclear ribonucleoprotein component [K12852]
- EIF4A3 (122206687): eukaryotic initiation factor 4A-III [K13025; EC 5.6.2.7]
- DDX42 (122206772): ATP-dependent RNA helicase DDX42 isoform X1 [K12835; EC 5.6.2.7]
- DDX5 (122206986): probable ATP-dependent RNA helicase DDX5 [K12823; EC 5.6.2.7]
- SRSF2 (122207108): serine/arginine-rich splicing factor 2 [K12891]
- SRSF1 (122207150): serine/arginine-rich splicing factor 1 [K12890]
- 122207408: U6 spliceosomal RNA [K14280]
- 122207409: U6 spliceosomal RNA [K14280]
- 122207410: U6 spliceosomal RNA [K14280]
- 122207411: U6 spliceosomal RNA [K14280]
- 122207412: U6 spliceosomal RNA [K14280]
- 122207414: U6 spliceosomal RNA [K14280]
- 122207415: U6 spliceosomal RNA [K14280]
- 122207416: U6 spliceosomal RNA [K14280]
- 122207418: U6 spliceosomal RNA [K14280]
- 122207419: U6 spliceosomal RNA [K14280]
- 122207420: U6 spliceosomal RNA [K14280]
- 122207423: U6 spliceosomal RNA [K14280]
- 122207425: U6 spliceosomal RNA [K14280]
- 122207427: U6 spliceosomal RNA [K14280]
- 122207429: U6 spliceosomal RNA [K14280]
- 122207430: U6 spliceosomal RNA [K14280]
- 122207432: U6 spliceosomal RNA [K14280]
- 122207433: U6 spliceosomal RNA [K14280]
- 122207434: U6 spliceosomal RNA [K14280]
- 122207437: U6 spliceosomal RNA [K14280]
- 122207489: U1 spliceosomal RNA [K14276]
- 122207492: U1 spliceosomal RNA [K14276]
- 122207493: U1 spliceosomal RNA [K14276]
- 122207494: U1 spliceosomal RNA [K14276]
- 122207495: U1 spliceosomal RNA [K14276]
- 122207496: U2 spliceosomal RNA [K14277]
- 122207497: U2 spliceosomal RNA [K14277]
- 122207498: U2 spliceosomal RNA [K14277]
- 122207499: U2 spliceosomal RNA [K14277]
- 122207500: U2 spliceosomal RNA [K14277]
- 122207501: U2 spliceosomal RNA [K14277]
- 122207502: U2 spliceosomal RNA [K14277]
- 122207503: U2 spliceosomal RNA [K14277]
- 122207504: U2 spliceosomal RNA [K14277]
- 122207507: U2 spliceosomal RNA [K14277]
- 122207508: U2 spliceosomal RNA [K14277]
- 122207512: U2 spliceosomal RNA [K14277]
- 122207518: U4 spliceosomal RNA [K14278]
- 122207522: U4 spliceosomal RNA [K14278]
- 122207523: U5 spliceosomal RNA [K14279]
- 122207524: U6 spliceosomal RNA [K14280]
- 122207525: U6 spliceosomal RNA [K14280]
- 122207526: U6 spliceosomal RNA [K14280]
- 122207527: U6 spliceosomal RNA [K14280]
- 122207528: U6 spliceosomal RNA [K14280]
- 122207529: U6 spliceosomal RNA [K14280]
- U2AF2 (122207706): splicing factor U2AF 65 kDa subunit isoform X1 [K12837]
- SF3B3 (122208048): splicing factor 3B subunit 3 [K12830]
- SNRNP70 (122208072): U1 small nuclear ribonucleoprotein 70 kDa isoform X1 [K11093]
- PRPF31 (122208144): U4/U6 small nuclear ribonucleoprotein Prp31 [K12844]
- U2AF1L4 (122208248): splicing factor U2AF 26 kDa subunit [K12836]
- SNRPD2 (122208377): small nuclear ribonucleoprotein Sm D2 [K11096]
- SNRPA (122208430): U1 small nuclear ribonucleoprotein A [K11091]
- TRA2A (122208817): transformer-2 protein homolog alpha [K12897]
- DHX38 (122209144): pre-mRNA-splicing factor ATP-dependent RNA helicase PRP16 [K12815; EC 5.6.2.6]
- 122209242: U1 spliceosomal RNA [K14276]
- 122209243: U1 spliceosomal RNA [K14276]
- 122209245: U2 spliceosomal RNA [K14277]
- 122209254: U5 spliceosomal RNA [K14279]
- 122209255: U6 spliceosomal RNA [K14280]
- 122209256: U6 spliceosomal RNA [K14280]
- 122209257: U6 spliceosomal RNA [K14280]
- 122209258: U6 spliceosomal RNA [K14280]
- 122209259: U6 spliceosomal RNA [K14280]
- 122209260: U6 spliceosomal RNA [K14280]
- 122209261: U6 spliceosomal RNA [K14280]
- 122209262: U6 spliceosomal RNA [K14280]
- 122209263: U6 spliceosomal RNA [K14280]
- 122209264: U6 spliceosomal RNA [K14280]
- 122209265: U6 spliceosomal RNA [K14280]
- 122209266: U6 spliceosomal RNA [K14280]
- 122209267: U6 spliceosomal RNA [K14280]
- 122209268: U6 spliceosomal RNA [K14280]
- 122209269: U6 spliceosomal RNA [K14280]
- 122209270: U6 spliceosomal RNA [K14280]
- 122209271: U6 spliceosomal RNA [K14280]
- 122209272: U6 spliceosomal RNA [K14280]
- 122209273: U6 spliceosomal RNA [K14280]
- 122209275: U6 spliceosomal RNA [K14280]
- 122209276: U6 spliceosomal RNA [K14280]
- 122209281: U6 spliceosomal RNA [K14280]
- 122209282: U6 spliceosomal RNA [K14280]
- 122209284: U6 spliceosomal RNA [K14280]
- RP9 (122209661): retinitis pigmentosa 9 protein isoform X1 [K19604]
- 122209669: retinitis pigmentosa 9 protein-like [K19604]
- FUS (122209731): RNA-binding protein FUS isoform X1 [K13098]
- BUD31 (122210089): protein BUD31 homolog [K12873]
- LSM8 (122210347): LSM8 homolog, U6 small nuclear RNA associated [K12627]
- 122210375: U1 spliceosomal RNA [K14276]
- 122210376: U1 spliceosomal RNA [K14276]
- 122210378: U2 spliceosomal RNA [K14277]
- 122210381: U6 spliceosomal RNA [K14280]
- 122210382: U6 spliceosomal RNA [K14280]
- 122210383: U6 spliceosomal RNA [K14280]
- 122210384: U6 spliceosomal RNA [K14280]
- 122210385: U6 spliceosomal RNA [K14280]
- 122210388: U6 spliceosomal RNA [K14280]
- 122210389: U6 spliceosomal RNA [K14280]
- 122210390: U6 spliceosomal RNA [K14280]
- 122210391: U6 spliceosomal RNA [K14280]
- 122210392: U6 spliceosomal RNA [K14280]
- 122210393: U6 spliceosomal RNA [K14280]
- 122210394: U6 spliceosomal RNA [K14280]
- 122210395: U6 spliceosomal RNA [K14280]
- 122210397: U6 spliceosomal RNA [K14280]
- 122210398: U6 spliceosomal RNA [K14280]
- PUF60 (122210948): poly(U)-binding-splicing factor PUF60 isoform X1 [K12838]
- 122210990: small nuclear ribonucleoprotein E [K11097]
- 122211324: U2 spliceosomal RNA [K14277]
- 122211325: U2 spliceosomal RNA [K14277]
- 122211330: U4 spliceosomal RNA [K14278]
- 122211335: U6 spliceosomal RNA [K14280]
- 122211336: U6 spliceosomal RNA [K14280]
- 122211337: U6 spliceosomal RNA [K14280]
- 122211338: U6 spliceosomal RNA [K14280]
- 122211339: U6 spliceosomal RNA [K14280]
- 122211340: U6 spliceosomal RNA [K14280]
- 122211341: U6 spliceosomal RNA [K14280]
- 122211342: U6 spliceosomal RNA [K14280]
- 122211343: U6 spliceosomal RNA [K14280]
- 122211344: U6 spliceosomal RNA [K14280]
- 122211346: U6 spliceosomal RNA [K14280]
- 122211347: U6 spliceosomal RNA [K14280]
- 122211348: U6 spliceosomal RNA [K14280]
- 122211349: U6 spliceosomal RNA [K14280]
- 122211350: U6 spliceosomal RNA [K14280]
- 122211351: U6 spliceosomal RNA [K14280]
- 122211352: U6 spliceosomal RNA [K14280]
- 122211353: U6 spliceosomal RNA [K14280]
- 122211357: U6 spliceosomal RNA [K14280]
- 122211358: U6 spliceosomal RNA [K14280]
- 122211359: U6 spliceosomal RNA [K14280]
- 122211360: U6 spliceosomal RNA [K14280]
- 122211361: U6 spliceosomal RNA [K14280]
- 122211362: U6 spliceosomal RNA [K14280]
- 122211364: U6 spliceosomal RNA [K14280]
- 122211366: U6 spliceosomal RNA [K14280]
- 122211609: LOW QUALITY PROTEIN: heat shock cognate 71 kDa protein-like [K03283]
- SNRPE (122212238): small nuclear ribonucleoprotein E isoform X1 [K11097]
- HNRNPU (122212487): heterogeneous nuclear ribonucleoprotein U isoform X1 [K12888]
- 122212491: U6 spliceosomal RNA [K14280]
- 122212492: U6 spliceosomal RNA [K14280]
- 122212493: U6 spliceosomal RNA [K14280]
- 122212494: U6 spliceosomal RNA [K14280]
- 122212495: U6 spliceosomal RNA [K14280]
- 122212496: U6 spliceosomal RNA [K14280]
- 122212497: U6 spliceosomal RNA [K14280]
- 122212498: U6 spliceosomal RNA [K14280]
- 122212499: U6 spliceosomal RNA [K14280]
- 122212523: U1 spliceosomal RNA [K14276]
- 122212524: U1 spliceosomal RNA [K14276]
- 122212525: U2 spliceosomal RNA [K14277]
- 122212527: U2 spliceosomal RNA [K14277]
- 122212533: U2 spliceosomal RNA [K14277]
- 122212534: U4 spliceosomal RNA [K14278]
- 122212536: U4 spliceosomal RNA [K14278]
- 122212537: U4 spliceosomal RNA [K14278]
- 122212538: U5 spliceosomal RNA [K14279]
- 122212539: U6 spliceosomal RNA [K14280]
- 122212540: U6 spliceosomal RNA [K14280]
- 122212541: U6 spliceosomal RNA [K14280]
- 122212542: U6 spliceosomal RNA [K14280]
- 122212543: U6 spliceosomal RNA [K14280]
- 122212544: U6 spliceosomal RNA [K14280]
- 122212545: U6 spliceosomal RNA [K14280]
- 122212546: U6 spliceosomal RNA [K14280]
- 122212547: U6 spliceosomal RNA [K14280]
- 122212548: U6 spliceosomal RNA [K14280]
- 122212549: U6 spliceosomal RNA [K14280]
- 122212550: U6 spliceosomal RNA [K14280]
- 122212551: U6 spliceosomal RNA [K14280]
- 122212552: U6 spliceosomal RNA [K14280]
- 122212553: U6 spliceosomal RNA [K14280]
- 122212555: U6 spliceosomal RNA [K14280]
- 122212557: U6 spliceosomal RNA [K14280]
- 122212559: U6 spliceosomal RNA [K14280]
- 122212694: U6 spliceosomal RNA [K14280]
- 122212696: U6 spliceosomal RNA [K14280]
- 122212697: U6 spliceosomal RNA [K14280]
- 122212740: U1 spliceosomal RNA [K14276]
- LSM5 (122213519): U6 snRNA-associated Sm-like protein LSm5 [K12624]
- SF3A2 (122213713): splicing factor 3A subunit 2 [K12826]
- LSM7 (122213721): U6 snRNA-associated Sm-like protein LSm7 [K12626]
- HNRNPM (122213864): heterogeneous nuclear ribonucleoprotein M isoform X1 [K12887]
- XAB2 (122213890): pre-mRNA-splicing factor SYF1 [K12867]
- CHERP (122214116): calcium homeostasis endoplasmic reticulum protein isoform X1 [K12841]
- LSM4 (122214183): U6 snRNA-associated Sm-like protein LSm4 isoform X1 [K12623]
- CCDC12 (122214272): coiled-coil domain-containing protein 12 isoform X1 [K12871]
- 122214611: U6 spliceosomal RNA [K14280]
- 122214612: U6 spliceosomal RNA [K14280]
- 122214613: U6 spliceosomal RNA [K14280]
- 122214614: U6 spliceosomal RNA [K14280]
- 122214615: U6 spliceosomal RNA [K14280]
- 122214616: U6 spliceosomal RNA [K14280]
- 122214617: U6 spliceosomal RNA [K14280]
- 122214618: U6 spliceosomal RNA [K14280]
- 122214619: U6 spliceosomal RNA [K14280]
- 122214620: U6 spliceosomal RNA [K14280]
- 122214621: U6 spliceosomal RNA [K14280]
- 122214623: U6 spliceosomal RNA [K14280]
- 122214624: U6 spliceosomal RNA [K14280]
- 122214625: U6 spliceosomal RNA [K14280]
- 122214626: U6 spliceosomal RNA [K14280]
- 122214627: U6 spliceosomal RNA [K14280]
- 122214628: U6 spliceosomal RNA [K14280]
- 122214629: U6 spliceosomal RNA [K14280]
- 122214630: U6 spliceosomal RNA [K14280]
- 122214631: U6 spliceosomal RNA [K14280]
- 122214632: U6 spliceosomal RNA [K14280]
- 122214633: U6 spliceosomal RNA [K14280]
- 122214634: U6 spliceosomal RNA [K14280]
- 122214635: U6 spliceosomal RNA [K14280]
- 122214636: U6 spliceosomal RNA [K14280]
- 122214637: U6 spliceosomal RNA [K14280]
- 122214638: U6 spliceosomal RNA [K14280]
- 122214639: U6 spliceosomal RNA [K14280]
- 122214640: U6 spliceosomal RNA [K14280]
- 122214641: U6 spliceosomal RNA [K14280]
- 122214642: U6 spliceosomal RNA [K14280]
- 122214643: U6 spliceosomal RNA [K14280]
- 122214644: U6 spliceosomal RNA [K14280]
- 122214645: U6 spliceosomal RNA [K14280]
- 122214646: U6 spliceosomal RNA [K14280]
- 122214647: U6 spliceosomal RNA [K14280]
- 122214648: U6 spliceosomal RNA [K14280]
- 122214649: U6 spliceosomal RNA [K14280]
- 122214650: U6 spliceosomal RNA [K14280]
- 122214651: U6 spliceosomal RNA [K14280]
- 122214652: U6 spliceosomal RNA [K14280]
- 122214653: U6 spliceosomal RNA [K14280]
- 122214654: U6 spliceosomal RNA [K14280]
- 122214655: U6 spliceosomal RNA [K14280]
- 122214656: U6 spliceosomal RNA [K14280]
- 122214657: U6 spliceosomal RNA [K14280]
- 122214658: U6 spliceosomal RNA [K14280]
- 122214659: U6 spliceosomal RNA [K14280]
- 122214660: U6 spliceosomal RNA [K14280]
